L-proline degradation into L-glutamate in Alteribacillus persepolensis

Class: Amino-acid degradation. Proteins placed by automatic annotation (unreviewed entries).

Sub-pathway: L-glutamate from L-proline
Step 1 of 2: proline dehydrogenase (EC 1.5.5.2). Genes: SAMN05192534_11139 (A0A1G8F4V3)
  L-proline + a quinone = (S)-1-pyrroline-5-carboxylate + a quinol + H(+) [RHEA:23784]
Step 2 of 2: L-glutamate gamma-semialdehyde dehydrogenase (EC 1.2.1.88). Genes: rocA (SAMN05192534_11134, A0A1G8F4E3)
  L-glutamate 5-semialdehyde + NAD(+) + H2O = L-glutamate + NADH + 2 H(+) [RHEA:30235]
